L-cysteine biosynthesis in Teredinibacter turnerae T7901

Class: Amino-acid biosynthesis. Proteins placed by automatic annotation (unreviewed entries).

Sub-pathway: L-cysteine from L-serine
Step 1 of 2: serine O-acetyltransferase (EC 2.3.1.30). Genes: TERTU_0669 (C5BNU0), nifP (TERTU_1591, C5BTG1)
  L-serine + acetyl-CoA = O-acetyl-L-serine + CoA [RHEA:24560]
Step 2 of 2: cysteine synthase (EC 2.5.1.47). Genes: cysM (TERTU_1192, C5BRP0)
  O-acetyl-L-serine + hydrogen sulfide = L-cysteine + acetate [RHEA:14829]
